Pathway: Carbon fixation pathways in prokaryotes - Shigella dysenteriae 1617 (serotype 1)
KEGG pathway sdz00720
Organism: Shigella dysenteriae 1617 (serotype 1) (Prokaryotes > Bacteria > Enterobacteria > Shigella)
The steps and any description are KEGG's general ones. This genome's genes are matched to them by orthology.
Class: Metabolism > Energy metabolism

[Phosphate acetyltransferase-acetate kinase pathway, acetyl-CoA => acetate (module M00579, complete in this genome)]
Step 1: Acetyl-CoA <=> Acetyl phosphate. Acetyl-CoA + Orthophosphate <=> CoA + Acetyl phosphate (R00230, EC 2.3.1.8). Catalysed by phosphate acetyltransferase: Asd1617_03360.
Step 2: Acetyl phosphate <=> Acetate. ATP + Acetate <=> ADP + Acetyl phosphate (R00315, EC 2.7.2.1). Catalysed by acetate kinase: Asd1617_03359.

[Reductive citrate cycle (Arnon-Buchanan cycle) (module M00173, partly present)]
Step 1: Acetyl-CoA => Pyruvate. 2 Reduced ferredoxin + Acetyl-CoA + CO2 + 2 H+ <=> 2 Oxidized ferredoxin + Pyruvate + CoA (R01196, EC 1.2.7.1). Catalysed by pyruvate-ferredoxin/flavodoxin oxidoreductase: Asd1617_01939. Alternatively: Pyruvate + CoA + Oxidized flavodoxin <=> Acetyl-CoA + CO2 + Reduced flavodoxin (R10866, EC 1.2.8.1). Catalysed by pyruvate-ferredoxin/flavodoxin oxidoreductase: Asd1617_01939.
Step 2: Pyruvate => Phosphoenolpyruvate. ATP + Pyruvate + H2O <=> AMP + Phosphoenolpyruvate + Orthophosphate (R00199, EC 2.7.9.2). Catalysed by pyruvate, water dikinase: Asd1617_02411, Asd1617_02410.
Step 3: Phosphoenolpyruvate => Oxaloacetate. Orthophosphate + Oxaloacetate <=> H2O + Phosphoenolpyruvate + CO2 (R00345, EC 4.1.1.31). Catalysed by phosphoenolpyruvate carboxylase: Asd1617_04984.
Step 4: Oxaloacetate => (S)-Malate. (S)-Malate + NAD+ <=> Oxaloacetate + NADH + H+ (R00342, EC 1.1.1.37). Catalysed by malate dehydrogenase: Asd1617_04530.
Step 5: (S)-Malate <=> Fumarate. (S)-Malate <=> Fumarate + H2O (R01082, EC 4.2.1.2). Catalysed by fumarate hydratase D: Asd1617_02565; fumarate hydratase, class I: Asd1617_02453, Asd1617_05551; fumarate hydratase, class II: Asd1617_02452; fumarate hydratase E: Asd1617_04200.
Step 6: Fumarate <=> Succinate. Quinone + Succinate <=> Hydroquinone + Fumarate (R02164, EC 1.3.5.1). Catalysed by succinate dehydrogenase flavoprotein subunit: Asd1617_00836; succinate dehydrogenase iron-sulfur subunit: Asd1617_00837; succinate dehydrogenase cytochrome b subunit: Asd1617_00834; succinate dehydrogenase membrane anchor subunit: Asd1617_00835; succinate dehydrogenase flavoprotein subunit: Asd1617_05771; succinate dehydrogenase iron-sulfur subunit: Asd1617_05770; succinate dehydrogenase subunit C: Asd1617_05769; succinate dehydrogenase subunit D: Asd1617_05768.
Step 7: Succinate => Succinyl-CoA. ATP + Succinate + CoA <=> ADP + Orthophosphate + Succinyl-CoA (R00405, EC 6.2.1.5). Catalysed by succinyl-CoA synthetase alpha subunit: Asd1617_00842; succinyl-CoA synthetase beta subunit: Asd1617_00841.
Step 8: Succinyl-CoA => 2-Oxoglutarate. Reaction R01197. No gene is listed for this step.
Step 9: 2-Oxoglutarate => Isocitrate. Isocitrate + NADP+ <=> 2-Oxoglutarate + CO2 + NADPH + H+ (R00267, EC 1.1.1.42). Catalysed by isocitrate dehydrogenase: Asd1617_02716.
Step 10: Isocitrate => cis-Aconitate. Isocitrate <=> cis-Aconitate + H2O (R01900, EC 4.2.1.3). Catalysed by aconitate hydratase 2 / 2-methylisocitrate dehydratase: Asd1617_00030; aconitate hydratase A / 2-methylisocitrate dehydratase: Asd1617_01768.
Step 11: cis-Aconitate => Citrate. Citrate <=> cis-Aconitate + H2O (R01325, EC 4.2.1.3). Catalysed by aconitate hydratase 2 / 2-methylisocitrate dehydratase: Asd1617_00030; aconitate hydratase A / 2-methylisocitrate dehydratase: Asd1617_01768.
Step 12: Citrate => (3S)-Citryl-CoA. Reaction R01322. No gene is listed for this step.
Step 13: (3S)-Citryl-CoA => Oxaloacetate + Acetyl-CoA. Reaction R00354. No gene is listed for this step.

[Further reactions]
Acetyl-CoA => Malonyl-CoA. ATP + Acetyl-CoA + HCO3- <=> ADP + Orthophosphate + Malonyl-CoA (R00742, EC 6.4.1.2). Catalysed by acetyl-CoA carboxylase, biotin carboxylase subunit: Asd1617_04552; acetyl-CoA carboxylase carboxyl transferase subunit alpha: Asd1617_00242, Asd1617_00243; acetyl-CoA carboxylase carboxyl transferase subunit beta: Asd1617_03387; acetyl-CoA carboxylase biotin carboxyl carrier protein: Asd1617_04551.
(R)-Methylmalonyl-CoA <=> Succinyl-CoA (R00833, EC 5.4.99.2). Catalysed by methylmalonyl-CoA mutase: Asd1617_04221.
10-Formyltetrahydrofolate => 5,10-Methenyltetrahydrofolate. 5,10-Methenyltetrahydrofolate + H2O <=> 10-Formyltetrahydrofolate + H+ (R01655, EC 3.5.4.9). Catalysed by methylenetetrahydrofolate dehydrogenase (NADP+) / methenyltetrahydrofolate cyclohydrolase: Asd1617_00344.
5,10-Methenyltetrahydrofolate => 5,10-Methylenetetrahydrofolate. 5,10-Methylenetetrahydrofolate + NADP+ <=> 5,10-Methenyltetrahydrofolate + NADPH (R01220, EC 1.5.1.5). Catalysed by methylenetetrahydrofolate dehydrogenase (NADP+) / methenyltetrahydrofolate cyclohydrolase: Asd1617_00344.
5,10-Methylenetetrahydrofolate => 5-Methyltetrahydrofolate. 5-Methyltetrahydrofolate + NAD+ <=> 5,10-Methylenetetrahydrofolate + NADH + H+ (R07168, EC 1.5.1.54). Catalysed by methylenetetrahydrofolate reductase (NADH): Asd1617_04968.

[Modules complete in this genome]
Phosphate acetyltransferase-acetate kinase pathway, acetyl-CoA => acetate (M00579)
